MapMan bin: Protein homeostasis > proteolysis > cysteine-type peptidase activities
Species: Chenopodium quinoa
Database: MapMan bin assignment (PLAZA 5.0)
Identifier: 19.4.1
Parent bin: Protein homeostasis > proteolysis
Child terms with annotated genes: Protein homeostasis > proteolysis > cysteine-type peptidase activities > C1-class protease (Papain) (33); Protein homeostasis > proteolysis > cysteine-type peptidase activities > C2-class calcium-activated protease (Phytocalpain) (2); Protein homeostasis > proteolysis > cysteine-type peptidase activities > C13-class asparaginyl endopeptidase (Legumain) (13); Protein homeostasis > proteolysis > cysteine-type peptidase activities > C15-class pyrrolidone-carboxylate peptidase (4); Protein homeostasis > proteolysis > cysteine-type peptidase activities > C26-class gamma-glutamyl peptidase (4); Protein homeostasis > proteolysis > cysteine-type peptidase activities > C50-class protease separase (AESP) (2); Protein homeostasis > proteolysis > cysteine-type peptidase activities > C97-class peptidase (PPPDE) (17)

Protein homeostasis > proteolysis > cysteine-type peptidase activities > C1-class protease (Papain) (33):
AUR62010184, AUR62010266, AUR62010432, AUR62022079, AUR62022081, AUR62025251, AUR62027679, AUR62031184, AUR62031185, AUR62031186, AUR62031188, AUR62031193, AUR62031209, AUR62035166, AUR62038240, AUR62042952, AUR62043330, LOC110681983, LOC110682345, LOC110682534, LOC110682962, LOC110687865, LOC110687867, LOC110692368, LOC110695642,
LOC110695649, LOC110705143, LOC110707153, LOC110708210, LOC110712441, LOC110721068, LOC110723301, LOC110724732

Protein homeostasis > proteolysis > cysteine-type peptidase activities > C2-class calcium-activated protease (Phytocalpain) (2):
AUR62019163 AUR62040903

Protein homeostasis > proteolysis > cysteine-type peptidase activities > C13-class asparaginyl endopeptidase (Legumain) (13):
- AUR62022040
- LOC110681633 (vacuolar-processing enzyme gamma-isozyme-like)
- LOC110705491 (vacuolar-processing enzyme gamma-isozyme-like)
- AUR62031854
- AUR62043463
- LOC110732733 (vacuolar-processing enzyme-like)
- LOC110705498 (vacuolar-processing enzyme-like)
- LOC110684536 (vacuolar-processing enzyme-like)
- LOC110704605 (vacuolar-processing enzyme-like)
- AUR62043042
- LOC110705488 (vacuolar-processing enzyme alpha-isozyme-like)
- LOC110684537 (vacuolar-processing enzyme-like)
- LOC110694064 (vacuolar-processing enzyme gamma-isozyme-like)

Protein homeostasis > proteolysis > cysteine-type peptidase activities > C15-class pyrrolidone-carboxylate peptidase (4):
- LOC110701215 (pyrrolidone-carboxylate peptidase-like)
- LOC110694183 (pyrrolidone-carboxylate peptidase-like)
- LOC110708890 (pyrrolidone-carboxylate peptidase 1-like)
- LOC110736543 (pyrrolidone-carboxylate peptidase-like)

Protein homeostasis > proteolysis > cysteine-type peptidase activities > C26-class gamma-glutamyl peptidase (4):
AUR62030937, LOC110715792, LOC110721737, LOC110740064

Protein homeostasis > proteolysis > cysteine-type peptidase activities > C50-class protease separase (AESP) (2):
LOC110728401 LOC110738838

Protein homeostasis > proteolysis > cysteine-type peptidase activities > C97-class peptidase (PPPDE) (17):
- AUR62031416
- LOC110711249 (deSI-like protein At4g17486)
- LOC110698496 (deSI-like protein At4g17486)
- AUR62011077
- LOC110705053 (deSI-like protein At4g17486)
- LOC110732383 (deSI-like protein At4g17486)
- LOC110686385 (deSI-like protein At4g17486)
- AUR62031582
- LOC110731850 (desumoylating isopeptidase 1-like)
- AUR62038195
- LOC110729596 (deSI-like protein At4g17486)
- AUR62012458
- AUR62038070
- LOC110728116 (desumoylating isopeptidase 1-like)
- AUR62033459
- LOC110730333 (deSI-like protein At4g17486)
- AUR62038069
